Pectin degradation in Gossypium australe

Class: Glycan metabolism. Proteins placed by automatic annotation (unreviewed entries).

Sub-pathway: 2-dehydro-3-deoxy-D-gluconate from pectin
Step 1 of 5: pectinesterase (EC 3.1.1.11). Genes: EPI10_009643 (A0A5B6U6A0), EPI10_009642 (A0A5B6U6V4), EPI10_017547 (A0A5B6UB21), EPI10_009644 (A0A5B6UBX4), EPI10_017813 (A0A5B6UCU5), EPI10_017546 (A0A5B6UE26), EPI10_003225 (A0A5B6UF62), EPI10_003599 (A0A5B6UFH9), EPI10_019016 (A0A5B6UGL3), EPI10_003627 (A0A5B6UHS0), EPI10_012591 (A0A5B6UIZ3), EPI10_013080 (A0A5B6UKY7), EPI10_003626 (A0A5B6UL42), EPI10_018232 (A0A5B6UND4), EPI10_013450 (A0A5B6UNS9), EPI10_013498 (A0A5B6UNY3), EPI10_012592 (A0A5B6UPB5), EPI10_012789 (A0A5B6UPZ7), EPI10_027168 (A0A5B6UQW1), EPI10_027146 (A0A5B6URP3), EPI10_027156 (A0A5B6URQ2), EPI10_027166 (A0A5B6URR0), EPI10_027160 (A0A5B6USR1), EPI10_027170 (A0A5B6USS0), EPI10_027155 (A0A5B6UTC4), EPI10_027144 (A0A5B6UU58), EPI10_027124 (A0A5B6UUT1), EPI10_027143 (A0A5B6UUV0), EPI10_027153 (A0A5B6UUV9), EPI10_027182 (A0A5B6UUY3), EPI10_027719 (A0A5B6UV20), EPI10_027151 (A0A5B6UVK9), EPI10_027161 (A0A5B6UVL9), EPI10_012515 (A0A5B6UVX6), EPI10_027159 (A0A5B6UWL6), EPI10_028677 (A0A5B6UX88), EPI10_028900 (A0A5B6UXQ9), EPI10_026652 (A0A5B6UZA6), EPI10_028951 (A0A5B6V029), EPI10_008893 (A0A5B6V6B1), EPI10_001151 (A0A5B6VAD5), EPI10_001150 (A0A5B6VAD8), EPI10_002397 (A0A5B6VE48), EPI10_002867 (A0A5B6VFJ5), EPI10_014577 (A0A5B6VI39), EPI10_015532 (A0A5B6VL55), EPI10_016662 (A0A5B6VPL6), EPI10_022763 (A0A5B6VS78), EPI10_023088 (A0A5B6VTT6), EPI10_023748 (A0A5B6VX09), EPI10_025311 (A0A5B6W1A1), EPI10_025484 (A0A5B6W2D7), EPI10_025552 (A0A5B6W2L9), EPI10_025737 (A0A5B6W2S7), EPI10_026065 (A0A5B6W4D8), EPI10_011218 (A0A5B6W7P9), EPI10_011220 (A0A5B6W7V3), EPI10_011968 (A0A5B6W8Q5), EPI10_011917 (A0A5B6WA87), EPI10_019700 (A0A5B6WBM5), EPI10_012190 (A0A5B6WC14), EPI10_020312 (A0A5B6WDG8), EPI10_021477 (A0A5B6WGR8), EPI10_004500 (A0A5B6WK84), EPI10_021963 (A0A5B6WKB2), EPI10_021944 (A0A5B6WKK7), EPI10_004596 (A0A5B6WMS5), EPI10_030132 (A0A5B6WW85), EPI10_030282 (A0A5B6WWR5), EPI10_030145 (A0A5B6WXK6), EPI10_031043 (A0A5B6X1M2), EPI10_032870 (A0A5B6X629), EPI10_033885 (A0A5B6XC76)
  [(1->4)-alpha-D-galacturonosyl methyl ester](n) + n H2O = [(1->4)-alpha-D-galacturonosyl](n) + n methanol + n H(+) [RHEA:22380]

Not placed at a step:
Other members. Genes: EPI10_009022 (A0A5B6U4N8), EPI10_009025 (A0A5B6U6N9), EPI10_017833 (A0A5B6U9N0), EPI10_009425 (A0A5B6UB70), EPI10_018134 (A0A5B6UCK5), EPI10_018963 (A0A5B6UD68), EPI10_018885 (A0A5B6UH90), EPI10_003700 (A0A5B6UHZ2), EPI10_003641 (A0A5B6UI54), EPI10_013256 (A0A5B6UKW5), EPI10_012872 (A0A5B6UN44), EPI10_013916 (A0A5B6UPU6), EPI10_027158 (A0A5B6UQV2), EPI10_027167 (A0A5B6UR31), EPI10_026628 (A0A5B6USF6), EPI10_027253 (A0A5B6USY8), EPI10_027145 (A0A5B6UTC2), EPI10_028893 (A0A5B6UYY9), EPI10_026626 (A0A5B6UZA0), EPI10_027152 (A0A5B6UZI1), EPI10_027172 (A0A5B6UZI3), EPI10_028950 (A0A5B6V030), EPI10_029146 (A0A5B6V0V4), EPI10_007839 (A0A5B6V2Y7), EPI10_000207 (A0A5B6V7C6), EPI10_000333 (A0A5B6V7K6), EPI10_000851 (A0A5B6V955), EPI10_002706 (A0A5B6VEY1), EPI10_014630 (A0A5B6VI88), EPI10_023525 (A0A5B6VV21), EPI10_025482 (A0A5B6W129), EPI10_025136 (A0A5B6W1C3), EPI10_011005 (A0A5B6W5W1), EPI10_012074 (A0A5B6W923), EPI10_012076 (A0A5B6W924), EPI10_012138 (A0A5B6WB44), EPI10_019360 (A0A5B6WBK6), EPI10_021004 (A0A5B6WGL6), EPI10_004744 (A0A5B6WMK1), EPI10_030765 (A0A5B6WZQ0), EPI10_032050 (A0A5B6X241), EPI10_032060 (A0A5B6X251), EPI10_031003 (A0A5B6X2M8), EPI10_032057 (A0A5B6X373), EPI10_032044 (A0A5B6X5J7), EPI10_033986 (A0A5B6X8U5)
